Propanoate degradation in Cryobacterium fucosi

Class: Organic acid metabolism. Proteins placed by automatic annotation (unreviewed entries).

Member: aconitate hydratase (EC 4.2.1.3). Genes: E3T48_05290 (A0A4R9BB17)
  citrate = D-threo-isocitrate [RHEA:10336]
Member: methylisocitrate lyase (EC 4.1.3.30). Genes: prpB (E3T48_04085, A0A4R9BDD2)
  (2S,3R)-3-hydroxybutane-1,2,3-tricarboxylate = pyruvate + succinate [RHEA:16809]
Member: 3-isopropylmalate dehydratase (EC 4.2.1.33). Genes: leuC (E3T48_08845, A0A4R9B8J8)
  (2R,3S)-3-isopropylmalate = (2S)-2-isopropylmalate [RHEA:32287]
